IMP biosynthesis via salvage pathway in Nocardioides pocheonensis

Class: Purine metabolism. Proteins placed by automatic annotation (unreviewed entries).

Sub-pathway: IMP from hypoxanthine
Step 1 of 1: hypoxanthine phosphoribosyltransferase (EC 2.4.2.8). Genes: hpt (EFL26_04335, A0A3N0GX21)
  GMP + diphosphate = guanine + 5-phospho-alpha-D-ribose 1-diphosphate [RHEA:25424]
  IMP + diphosphate = hypoxanthine + 5-phospho-alpha-D-ribose 1-diphosphate [RHEA:17973]
